Cellular respiration > oxidative phosphorylation > cytochrome c > CCM cytochrome c maturation system (system I) > apocytochrome-heme assembly complex
Trochodendron aralioides, MapMan bin assignment (PLAZA 5.0)

Identifier: 2.4.4.2.3
Parent bin: Cellular respiration > oxidative phosphorylation > cytochrome c > CCM cytochrome c maturation system (system I)
Child terms with annotated genes: Cellular respiration > oxidative phosphorylation > cytochrome c > CCM cytochrome c maturation system (system I) > apocytochrome-heme assembly complex > component CcmH (2)

Cellular respiration > oxidative phosphorylation > cytochrome c > CCM cytochrome c maturation system (system I) > apocytochrome-heme assembly complex > component CcmH (2):
TAR624G1072, TAR636G0897
